Purine nucleoside salvage in Adhaeretor mobilis

Class: Purine metabolism. Proteins placed by automatic annotation (unreviewed entries).

Other members. Genes: punA_1 (HG15A2_18850, A0A517MUN7), punA_2 (HG15A2_18860, A0A517MUN9)
